A KEGG organism pathway
Organism: Anaerostipes rhamnosivorans (Prokaryotes > Bacteria > Clostridia > Anaerostipes)
Projected from a reference pathway through KEGG orthologs, so not all of it need apply to this organism.

[Reactions]
- D-Glucose 1-phosphate => dTDP-glucose. dTTP + D-Glucose 1-phosphate <=> Diphosphate + dTDP-glucose (R02328, EC 2.7.7.24). Catalysed by glucose-1-phosphate thymidylyltransferase: AR1Y2_3464.
- dTDP-glucose => dTDP-4-oxo-6-deoxy-D-glucose. dTDP-glucose <=> dTDP-4-oxo-6-deoxy-D-glucose + H2O (R06513, EC 4.2.1.46). Catalysed by dTDP-glucose 4,6-dehydratase: AR1Y2_3463.

Name of this pathway: Acarbose and validamycin biosynthesis - Anaerostipes rhamnosivorans
KEGG pathway arf00525
Class: Metabolism > Biosynthesis of other secondary metabolites
